# Glycerolipid metabolism - Paenibacillus odorifer
KEGG pathway pod00561
Organism: Paenibacillus odorifer (Prokaryotes > Bacteria > Bacilli > Paenibacillus)
Genes are placed on KEGG's reference pathway by orthology. The organism may not use every step.
Class: Metabolism > Lipid metabolism

Acylglycerol degradation (module M00098, partly present)
Step 1: Triacylglycerol => 1,2-Diacyl-sn-glycerol. Triacylglycerol + H2O <=> 1,2-Diacyl-sn-glycerol + Fatty acid (R02250, EC 3.1.1.3). Catalysed by triacylglycerol lipase: PODO_19315.
Step 2: 1,2-Diacyl-sn-glycerol => 1-Acylglycerol. 1,2-Diacyl-sn-glycerol + H2O <=> 1-Acylglycerol + Fatty acid (R02687, EC 3.1.1.3). Catalysed by triacylglycerol lipase: PODO_19315.
Step 3: 1-Acylglycerol => Glycerol. Reaction R01351. No gene is listed for this step.

Further reactions
- 1-Acyl-sn-glycerol 3-phosphate => Phosphatidate. Phosphatidate + CoA <=> 1-Acyl-sn-glycerol 3-phosphate + Acyl-CoA (R02241, EC 2.3.1.51). Catalysed by 1-acyl-sn-glycerol-3-phosphate acyltransferase: PODO_20715.
- Glycerol => sn-Glycerol 3-phosphate. ATP + Glycerol <=> ADP + sn-Glycerol 3-phosphate (R00847, EC 2.7.1.30). Catalysed by glycerol kinase: glpK (PODO_20825).
- Acyl phosphate + sn-Glycerol 3-phosphate => 1-Acyl-sn-glycerol 3-phosphate. Acyl phosphate + sn-Glycerol 3-phosphate <=> 1-Acyl-sn-glycerol 3-phosphate + Orthophosphate (R12241, EC 2.3.1.275). Catalysed by acyl phosphate:glycerol-3-phosphate acyltransferase: PODO_17800, PODO_20700.
- 1,2-Diacyl-sn-glycerol => Phosphatidate. ATP + 1,2-Diacyl-sn-glycerol <=> ADP + Phosphatidate (R02240, EC 2.7.1.107). Catalysed by diacylglycerol kinase (ATP): PODO_03465.
- 1,2-Diacyl-sn-glycerol => 3-D-Glucosyl-1,2-diacylglycerol. UDP-glucose + 1,2-Diacyl-sn-glycerol <=> UDP + 3-D-Glucosyl-1,2-diacylglycerol (R02689, EC 2.4.1.315). Catalysed by processive 1,2-diacylglycerol beta-glucosyltransferase: PODO_04855, PODO_06290, PODO_22210.
- 3-D-Glucosyl-1,2-diacylglycerol => Diglucosyldiacylglycerol. 3-D-Glucosyl-1,2-diacylglycerol + UDP-glucose <=> Diglucosyldiacylglycerol + UDP (R04377, EC 2.4.1.315). Catalysed by processive 1,2-diacylglycerol beta-glucosyltransferase: PODO_04855, PODO_06290, PODO_22210.
- Diglucosyldiacylglycerol => Glycerophosphoglycoglycerolipid. Phosphatidylglycerol + Diglucosyldiacylglycerol <=> 1,2-Diacyl-sn-glycerol + Glycerophosphoglycoglycerolipid (R05081, EC 2.7.8.20). Catalysed by lipoteichoic acid synthase: PODO_10145.
- Digalactosyl-diacylglycerol => 1,2-Diacyl-3-beta-D-galactosyl-sn-glycerol. Digalactosyl-diacylglycerol + H2O <=> 1,2-Diacyl-3-beta-D-galactosyl-sn-glycerol + D-Galactose (R04470, EC 3.2.1.22). Catalysed by alpha-galactosidase: PODO_16050; alpha-galactosidase: PODO_22580, PODO_07665, PODO_04255, PODO_22510, PODO_09090.
- alpha-Kojibiosyldiacylglycerol => Glycerophosphoglycoglycerolipid. Phosphatidylglycerol + alpha-Kojibiosyldiacylglycerol <=> 1,2-Diacyl-sn-glycerol + Glycerophosphoglycoglycerolipid (R10849, EC 2.7.8.20). Catalysed by lipoteichoic acid synthase: PODO_10145.
- Glycerol <=> Glycerone. Glycerol + NAD+ <=> Glycerone + NADH + H+ (R01034, EC 1.1.1.6). Catalysed by glycerol dehydrogenase: gldA (PODO_10725), gldA (PODO_14965), PODO_01150.
- D-Glyceraldehyde <=> D-Glycerate. D-Glyceraldehyde + NAD+ + H2O <=> D-Glycerate + NADH + H+ (R01752, EC 1.2.1.3). Catalysed by aldehyde dehydrogenase (NAD+): PODO_29355.
- D-Glycerate => 2-Phospho-D-glycerate. D-Glycerate + ATP <=> 2-Phospho-D-glycerate + ADP (R08572, EC 2.7.1.165). Catalysed by glycerate 2-kinase: PODO_29605.
- Glycerol <=> D-Glyceraldehyde. Glycerol + NADP+ <=> D-Glyceraldehyde + NADPH + H+ (R01041, EC 1.1.1.2). Catalysed by alcohol dehydrogenase (NADP+): PODO_07180.
- Acyl-[acyl-carrier protein] => Acyl phosphate. Acyl-[acyl-carrier protein] + Orthophosphate <=> Acyl phosphate + Acyl-carrier protein (R12240, EC 2.3.1.274). Catalysed by phosphate acyltransferase: PODO_13420.
